Organism: Kaistia hirudinis. Proteins placed by automatic annotation (unreviewed entries).

Sub-pathway: L-glutamate from L-proline
Step 2 of 2: L-glutamate gamma-semialdehyde dehydrogenase (EC 1.2.1.88); proline dehydrogenase (EC 1.5.5.2). Genes: GGR25_002525 (A0A840ASN7)
  L-glutamate 5-semialdehyde + NAD(+) + H2O = L-glutamate + NADH + 2 H(+) [RHEA:30235]
  L-proline + a quinone = (S)-1-pyrroline-5-carboxylate + a quinol + H(+) [RHEA:23784]

Pathway: L-proline degradation into L-glutamate (amino-acid degradation) in Kaistia hirudinis.
